MapMan bin: RNA biosynthesis > DNA-dependent RNA polymerase (Pol) complexes > Pol V catalytic components > subunit 1
Species: Glycine max
Database: MapMan bin assignment (PLAZA 5.0)
Identifier: 15.1.5.1
Parent bin: RNA biosynthesis > DNA-dependent RNA polymerase (Pol) complexes > Pol V catalytic components

Genes assigned to this bin (2):
- LOC100785844 (DNA-directed RNA polymerase V subunit 1)
- LOC100801412 (DNA-directed RNA polymerase V subunit 1)
